One subsystem of Paraburkholderia_fungorum_MAG_06_testmultiplegenomes (TheMEMOLab/SalmonMicrobialGenomeAtlas_SMGA), a genome-scale metabolic model of Paraburkholderia fungorum: 18 reactions and 11 genes.
The model file names no subsystems; reactions are grouped by the subsystem or pathway that their identifiers have in BiGG, VMH, KEGG or MetaCyc, so a group may be only a fragment of its pathway.

reaction | equation | compartment | EC | gene rule | PMID
butanoyl CoA acetyl CoA C butanoyltransferase | Acetyl-CoA + Butanoyl-CoA ⇌ CoA + 3-Oxohexanoyl-CoA | cytosol | 2.3.1.16, 2.3.1.9 | (Paraburkholderia_fungorum_MAG_06__testmultiplegenomes.RAST.CDS.951 or Paraburkholderia_fungorum_MAG_06__testmultiplegenomes.RAST.CDS.622) or Paraburkholderia_fungorum_MAG_06__testmultiplegenomes.RAST.CDS.1084 | -
S hydroxyhexanoyl CoA NAD plus oxidoreductase | NAD+ + (S)-3-Hydroxyhexanoyl-CoA ⇌ H+ + NADH + 3-Oxohexanoyl-CoA | cytosol | 1.1.1.211, 1.1.1.35 | Paraburkholderia_fungorum_MAG_06__testmultiplegenomes.RAST.CDS.2447 or Paraburkholderia_fungorum_MAG_06__testmultiplegenomes.RAST.CDS.1085 | -
Octanoyl CoA acetyl CoA C acyltransferase | Acetyl-CoA + Octanoyl-CoA (n-C8:0CoA) ⇌ CoA + 3-Oxodecanoyl-CoA | cytosol | 2.3.1.16 | (Paraburkholderia_fungorum_MAG_06__testmultiplegenomes.RAST.CDS.951 or Paraburkholderia_fungorum_MAG_06__testmultiplegenomes.RAST.CDS.622) or (Paraburkholderia_fungorum_MAG_06__testmultiplegenomes.RAST.CDS.622 or Paraburkholderia_fungorum_MAG_06__testmultiplegenomes.RAST.CDS.951) or Paraburkholderia_fungorum_MAG_06__testmultiplegenomes.RAST.CDS.1084 | -
S hydroxydecanoyl CoA NAD plus oxidoreductase | NAD+ + (S)-3-Hydroxydecanoyl-CoA ⇌ H+ + NADH + 3-Oxodecanoyl-CoA | cytosol | 1.1.1.211, 1.1.1.35 | Paraburkholderia_fungorum_MAG_06__testmultiplegenomes.RAST.CDS.1085 | -
myristoyl CoA acetylCoA C myristoyltransferase | Acetyl-CoA + Tetradecanoyl-CoA (n-C14:0CoA) ⇌ CoA + 3-Oxohexadecanoyl-CoA | cytosol | 2.3.1.155, 2.3.1.16 | (Paraburkholderia_fungorum_MAG_06__testmultiplegenomes.RAST.CDS.622 or Paraburkholderia_fungorum_MAG_06__testmultiplegenomes.RAST.CDS.951) or Paraburkholderia_fungorum_MAG_06__testmultiplegenomes.RAST.CDS.1084 | -
S 3 Hydroxyhexadecanoyl CoA NAD plus oxidoreductase | NAD+ + (S)-3-Hydroxyhexadecanoyl-CoA ⇌ H+ + NADH + 3-Oxohexadecanoyl-CoA | cytosol | 1.1.1.211, 1.1.1.35 | Paraburkholderia_fungorum_MAG_06__testmultiplegenomes.RAST.CDS.1085 | -
S 3 Hydroxydodecanoyl CoA hydro lyase | (S)-3-Hydroxydodecanoyl-CoA ⇌ H2O + Trans-Dodec-2-enoyl-CoA | cytosol | 4.2.1.17, 4.2.1.74 | Paraburkholderia_fungorum_MAG_06__testmultiplegenomes.RAST.CDS.2373 or Paraburkholderia_fungorum_MAG_06__testmultiplegenomes.RAST.CDS.929 or Paraburkholderia_fungorum_MAG_06__testmultiplegenomes.RAST.CDS.2391 or Paraburkholderia_fungorum_MAG_06__testmultiplegenomes.RAST.CDS.1083 or Paraburkholderia_fungorum_MAG_06__testmultiplegenomes.RAST.CDS.2063 or Paraburkholderia_fungorum_MAG_06__testmultiplegenomes.RAST.CDS.771 | -
S 3 Hydroxyhexadecanoyl CoA hydro lyase | (S)-3-Hydroxyhexadecanoyl-CoA ⇌ H2O + Trans-Hexadec-2-enoyl-CoA | cytosol | 4.2.1.17, 4.2.1.74 | Paraburkholderia_fungorum_MAG_06__testmultiplegenomes.RAST.CDS.2373 or Paraburkholderia_fungorum_MAG_06__testmultiplegenomes.RAST.CDS.929 or Paraburkholderia_fungorum_MAG_06__testmultiplegenomes.RAST.CDS.1083 or Paraburkholderia_fungorum_MAG_06__testmultiplegenomes.RAST.CDS.2063 or Paraburkholderia_fungorum_MAG_06__testmultiplegenomes.RAST.CDS.771 or Paraburkholderia_fungorum_MAG_06__testmultiplegenomes.RAST.CDS.2391 | -
S 3 Hydroxytetradecanoyl CoA hydro lyase | (S)-3-Hydroxytetradecanoyl-CoA ⇌ H2O + Trans-Tetradec-2-enoyl-CoA | cytosol | 4.2.1.17, 4.2.1.74 | Paraburkholderia_fungorum_MAG_06__testmultiplegenomes.RAST.CDS.2373 or Paraburkholderia_fungorum_MAG_06__testmultiplegenomes.RAST.CDS.929 or Paraburkholderia_fungorum_MAG_06__testmultiplegenomes.RAST.CDS.2391 or Paraburkholderia_fungorum_MAG_06__testmultiplegenomes.RAST.CDS.2063 or Paraburkholderia_fungorum_MAG_06__testmultiplegenomes.RAST.CDS.771 or Paraburkholderia_fungorum_MAG_06__testmultiplegenomes.RAST.CDS.1083 | -
S 3 hydroxydodecanoyl CoA NAD plus oxidoreductase | NAD+ + (S)-3-Hydroxydodecanoyl-CoA ⇌ H+ + NADH + 3-Oxododecanoyl-CoA | cytosol | 1.1.1.211, 1.1.1.35 | Paraburkholderia_fungorum_MAG_06__testmultiplegenomes.RAST.CDS.1085 | -
Decanoyl CoA acetyl CoA C acyltransferase | Acetyl-CoA + Decanoyl-CoA (n-C10:0CoA) ⇌ CoA + 3-Oxododecanoyl-CoA | cytosol | 2.3.1.16 | (Paraburkholderia_fungorum_MAG_06__testmultiplegenomes.RAST.CDS.951 or Paraburkholderia_fungorum_MAG_06__testmultiplegenomes.RAST.CDS.622) or (Paraburkholderia_fungorum_MAG_06__testmultiplegenomes.RAST.CDS.951 or Paraburkholderia_fungorum_MAG_06__testmultiplegenomes.RAST.CDS.622) or Paraburkholderia_fungorum_MAG_06__testmultiplegenomes.RAST.CDS.1084 | -
S Hydroxydecanoyl CoA hydro lyase | (S)-3-Hydroxydecanoyl-CoA ⇌ H2O + Trans-Dec-2-enoyl-CoA | cytosol | 4.2.1.17, 4.2.1.74 | Paraburkholderia_fungorum_MAG_06__testmultiplegenomes.RAST.CDS.2373 or Paraburkholderia_fungorum_MAG_06__testmultiplegenomes.RAST.CDS.929 or Paraburkholderia_fungorum_MAG_06__testmultiplegenomes.RAST.CDS.2391 or Paraburkholderia_fungorum_MAG_06__testmultiplegenomes.RAST.CDS.771 or Paraburkholderia_fungorum_MAG_06__testmultiplegenomes.RAST.CDS.2063 or Paraburkholderia_fungorum_MAG_06__testmultiplegenomes.RAST.CDS.1083 | -
S hydroxyoctanoyl CoA NAD plus oxidoreductase | NAD+ + (S)-3-Hydroxyoctanoyl-CoA ⇌ H+ + NADH + 3-Oxooctanoyl-CoA | cytosol | 1.1.1.211, 1.1.1.35 | Paraburkholderia_fungorum_MAG_06__testmultiplegenomes.RAST.CDS.1085 | -
Hexanoyl CoA acetyl CoA C acyltransferase | Acetyl-CoA + Hexanoyl-CoA (n-C6:0CoA) ⇌ CoA + 3-Oxooctanoyl-CoA | cytosol | 2.3.1.16 | (Paraburkholderia_fungorum_MAG_06__testmultiplegenomes.RAST.CDS.622 or Paraburkholderia_fungorum_MAG_06__testmultiplegenomes.RAST.CDS.951) or Paraburkholderia_fungorum_MAG_06__testmultiplegenomes.RAST.CDS.1084 | -
S Hydroxyoctanoyl CoA hydro lyase | (S)-3-Hydroxyoctanoyl-CoA ⇌ H2O + Trans-Oct-2-enoyl-CoA | cytosol | 4.2.1.17, 4.2.1.74 | Paraburkholderia_fungorum_MAG_06__testmultiplegenomes.RAST.CDS.2391 or Paraburkholderia_fungorum_MAG_06__testmultiplegenomes.RAST.CDS.2063 or Paraburkholderia_fungorum_MAG_06__testmultiplegenomes.RAST.CDS.1083 or Paraburkholderia_fungorum_MAG_06__testmultiplegenomes.RAST.CDS.771 or Paraburkholderia_fungorum_MAG_06__testmultiplegenomes.RAST.CDS.929 or Paraburkholderia_fungorum_MAG_06__testmultiplegenomes.RAST.CDS.2373 | -
S Hydroxyhexanoyl CoA hydro lyase | (S)-3-Hydroxyhexanoyl-CoA ⇌ H2O + Trans-Hex-2-enoyl-CoA | cytosol | 4.2.1.-, 4.2.1.17, 4.2.1.74 | Paraburkholderia_fungorum_MAG_06__testmultiplegenomes.RAST.CDS.2063 or Paraburkholderia_fungorum_MAG_06__testmultiplegenomes.RAST.CDS.1083 or Paraburkholderia_fungorum_MAG_06__testmultiplegenomes.RAST.CDS.771 or Paraburkholderia_fungorum_MAG_06__testmultiplegenomes.RAST.CDS.2391 or Paraburkholderia_fungorum_MAG_06__testmultiplegenomes.RAST.CDS.2373 or Paraburkholderia_fungorum_MAG_06__testmultiplegenomes.RAST.CDS.929 | -
Lauroyl CoA acetyl CoA C acyltransferase | Acetyl-CoA + Dodecanoyl-CoA (n-C12:0CoA) ⇌ CoA + 3-Oxotetradecanoyl-CoA | cytosol | 2.3.1.16 | (Paraburkholderia_fungorum_MAG_06__testmultiplegenomes.RAST.CDS.951 or Paraburkholderia_fungorum_MAG_06__testmultiplegenomes.RAST.CDS.622) or (Paraburkholderia_fungorum_MAG_06__testmultiplegenomes.RAST.CDS.622 or Paraburkholderia_fungorum_MAG_06__testmultiplegenomes.RAST.CDS.951) | -
S 3 Hydroxytetradecanoyl CoA NAD plus oxidoreductase | NAD+ + (S)-3-Hydroxytetradecanoyl-CoA ⇌ H+ + NADH + 3-Oxotetradecanoyl-CoA | cytosol | 1.1.1.211, 1.1.1.35 | Paraburkholderia_fungorum_MAG_06__testmultiplegenomes.RAST.CDS.1085 | -

Subsystem: Fatty acid elongation